Organism: Vaccinium macrocarpon
Source: MapMan bin assignment (PLAZA 5.0)

Subunit beta (1):
vmacro19505

MapMan bin: Amino acid metabolism > degradation > branched-chain amino acid > leucine > methylcrotonoyl-CoA carboxylase heterodimer
Identifier: 4.2.7.5.1
Parent bin: Amino acid metabolism > degradation > branched-chain amino acid > leucine
Child terms with annotated genes: Amino acid metabolism > degradation > branched-chain amino acid > leucine > methylcrotonoyl-CoA carboxylase heterodimer > subunit beta (1)
